One subsystem of ecModel_batch_curated (Yeast-Species-GEMs, ec_Tetrapisispora_blattae_GEM), a genome-scale metabolic model of Henningerozyma blattae: 216 reactions and 95 genes (part 1 of 2).

1. catalase, EC 1.11.1.6
   2 hydrogen peroxide → 2 H2O + oxygen  (peroxisome)
   Genes: I2GUP3_TETBL

2. cysteine synthase, EC 2.5.1.47, 2.5.1.49
   hydrogen sulfide + O-acetyl-L-serine → acetate + H+ + L-cysteine  (cytoplasm)
   Genes: I2H1I5_TETBL

3. acetyl-CoA synthetase (arm)
   acetate + ATP + CoA → pmet_r_0112  (cytoplasm)
   Genes: I2H7P1_TETBL or I2H431_TETBL

4. acetyl-CoA synthetase (No1)
   pmet_r_0112 + 4.1708e-06 prot_I2H7P1 → acetyl-CoA + AMP + diphosphate  (cytoplasm)
   Genes: I2H7P1_TETBL

5. acetyl-CoA C-acetyltransferase, EC 2.3.1.9
   2 acetyl-CoA → acetoacetyl-CoA + CoA  (cytoplasm)
   Genes: I2GV12_TETBL

6. acetyl-CoA C-acetyltransferase (reversible), EC 2.3.1.9
   acetoacetyl-CoA + CoA → 2 acetyl-CoA  (cytoplasm)
   Genes: I2GV12_TETBL

7. malate synthase (No1)
   acetyl-CoA + glyoxylate + H2O + 9.992e-06 prot_I2GXW6 → (S)-malate + CoA + H+  (cytoplasm)
   Genes: I2GXW6_TETBL

8. malate dehydrogenase, cytoplasmic, EC 1.1.1.37
   (S)-malate + NAD → H+ + NADH + oxaloacetate  (cytoplasm)
   Genes: I2GWR7_TETBL

9. phosphoenolpyruvate carboxykinase, EC 4.1.1.49
   ATP + oxaloacetate → ADP + CO2 + phosphoenolpyruvate  (cytoplasm)
   Genes: I2H4C5_TETBL

10. enolase (reversible), EC 4.2.1.11
   H2O + phosphoenolpyruvate → 2-phospho-D-glyceric acid  (cytoplasm)
   Genes: I2H4A9_TETBL or I2H256_TETBL

11. enolase, EC 4.2.1.11
   2-phospho-D-glyceric acid → H2O + phosphoenolpyruvate  (cytoplasm)
   Genes: I2H4A9_TETBL or I2H256_TETBL

12. pyruvate kinase (No1)
   ADP + H+ + phosphoenolpyruvate + 1.1973e-06 prot_I2GVU3 → ATP + pyruvate  (cytoplasm)
   Genes: I2GVU3_TETBL

13. pyruvate carboxylase (No1)
   ATP + bicarbonate + pyruvate + 4.6296e-06 prot_I2H5Y6 → ADP + H+ + oxaloacetate + phosphate  (cytoplasm)
   Genes: I2H5Y6_TETBL

14. malate dehydrogenase, cytoplasmic (reversible), EC 1.1.1.37
   H+ + NADH + oxaloacetate → (S)-malate + NAD  (cytoplasm)
   Genes: I2GWR7_TETBL

15. fumarase, cytoplasmic (reversible), EC 4.2.1.2
   (S)-malate → fumarate + H2O  (cytoplasm)
   Genes: I2GWK1_TETBL or I2H6P5_TETBL

16. fumarase, cytoplasmic, EC 4.2.1.2
   fumarate + H2O → (S)-malate  (cytoplasm)
   Genes: I2GWK1_TETBL or I2H6P5_TETBL

17. aspartate transaminase (reversible) (arm)
   L-glutamate + oxaloacetate → pmet_r_0216_REV  (cytoplasm)
   Genes: I2H048_TETBL or I2H8S6_TETBL

18. aspartate transaminase (reversible) (No1)
   4.8393e-07 prot_I2H048 + pmet_r_0216_REV → 2-oxoglutarate + L-aspartate  (cytoplasm)
   Genes: I2H048_TETBL

19. aspartate transaminase (arm)
   2-oxoglutarate + L-aspartate → pmet_r_0216  (cytoplasm)
   Genes: I2H048_TETBL or I2H8S6_TETBL

20. aspartate transaminase (No1)
   pmet_r_0216 + 8.6266e-07 prot_I2H048 → L-glutamate + oxaloacetate  (cytoplasm)
   Genes: I2H048_TETBL

21. phosphoserine transaminase (No1)
   3-phospho-hydroxypyruvate + L-glutamate + 1.225e-05 prot_I2GXA8 → 2-oxoglutarate + 3-phospho-serine  (cytoplasm)
   Genes: I2GXA8_TETBL

22. L-erythro-4-hydroxyglutamate:2-oxoglutarate aminotransferase (No1)
   2-oxoglutarate + erythro-4-hydroxy-L-glutamic acid + 8.6266e-07 prot_I2H048 → 4-hydroxy-2-oxoglutarate + L-glutamate  (cytoplasm)
   Genes: I2H048_TETBL

23. phosphoserine phosphatase (L-serine), EC 3.1.3.3
   3-phospho-serine + H2O → L-serine + phosphate  (cytoplasm)
   Genes: I2GZM1_TETBL

24. L-serine deaminase, EC 4.3.1.17, 4.3.1.19
   L-serine → ammonium + pyruvate  (cytoplasm)
   Genes: I2GVY3_TETBL

25. glycine hydroxymethyltransferase (arm)
   L-serine + THF → pmet_r_0502  (cytoplasm)
   Genes: I2H674_TETBL or I2H7C5_TETBL or I2H300_TETBL

26. glycine hydroxymethyltransferase (No1)
   pmet_r_0502 + 1.8519e-05 prot_I2H674 → 5,10-methylenetetrahydrofolate + H2O + L-glycine  (cytoplasm)
   Genes: I2H674_TETBL

27. 5,10-methylenetetrahydrofolate reductase (NADPH) (arm)
   5,10-methylenetetrahydrofolate + 2 H+ + NADPH → pmet_r_0080  (cytoplasm)
   Genes: I2H5Z0_TETBL or I2H327_TETBL

28. 5,10-methylenetetrahydrofolate reductase (NADPH) (No1)
   pmet_r_0080 + 1.7361e-06 prot_I2H5Z0 → 5-methyltetrahydrofolate + NADP(+)  (cytoplasm)
   Genes: I2H5Z0_TETBL

29. glucose 6-phosphate dehydrogenase (No1)
   D-glucose 6-phosphate + NADP(+) + 4.8648e-07 prot_I2H6G2 → 6-O-phosphono-D-glucono-1,5-lactone + H+ + NADPH  (cytoplasm)
   Genes: I2H6G2_TETBL

30. 6-phosphogluconolactonase, EC 3.1.1.31
   6-O-phosphono-D-glucono-1,5-lactone + H2O → 6-phospho-D-gluconate + H+  (cytoplasm)
   Genes: I2H249_TETBL

31. phosphogluconate dehydrogenase (No1)
   6-phospho-D-gluconate + NADP(+) + 3.8052e-06 prot_I2H258 → CO2 + D-ribulose 5-phosphate + NADPH  (cytoplasm)
   Genes: I2H258_TETBL

32. ribose-5-phosphate isomerase, EC 5.3.1.6
   D-ribulose 5-phosphate → ribose-5-phosphate  (cytoplasm)
   Genes: I2GXY8_TETBL or I2GY20_TETBL

33. phosphoribosylpyrophosphate synthetase, EC 2.7.6.1
   ATP + ribose-5-phosphate → AMP + H+ + PRPP  (cytoplasm)
   Genes: (I2H9B4_TETBL and I2H2G6_TETBL) or (I2H9B4_TETBL and I2H8V7_TETBL) or (I2H2G6_TETBL and I2H5H5_TETBL) or (I2H0X1_TETBL and I2H2G6_TETBL) or (I2H0X1_TETBL and I2H8V7_TETBL)

34. ribose-5-phosphate isomerase (reversible), EC 5.3.1.6
   ribose-5-phosphate → D-ribulose 5-phosphate  (cytoplasm)
   Genes: I2GXY8_TETBL or I2GY20_TETBL

35. ribulose 5-phosphate 3-epimerase (No1)
   D-ribulose 5-phosphate + 2.1368e-07 prot_I2GZP2 → D-xylulose 5-phosphate  (cytoplasm)
   Genes: I2GZP2_TETBL

36. transketolase 1 (No1)
   D-xylulose 5-phosphate + ribose-5-phosphate + 2.851e-06 prot_I2H7T3 → glyceraldehyde 3-phosphate + sedoheptulose 7-phosphate  (cytoplasm)
   Genes: I2H7T3_TETBL

37. glyceraldehyde-3-phosphate dehydrogenase (No1)
   glyceraldehyde 3-phosphate + NAD + phosphate + 9.5785e-06 prot_I2H827 → 1,3-bisphospho-D-glycerate + H+ + NADH  (cytoplasm)
   Genes: I2H827_TETBL

38. diphosphoglyceromutase (No1)
   1,3-bisphospho-D-glycerate + 5.2411e-07 prot_I2H153 → 2,3-bisphospho-D-glyceric acid + H+  (cytoplasm)
   Genes: I2H153_TETBL

39. diphosphoglyceromutase (reversible) (No1)
   2,3-bisphospho-D-glyceric acid + H+ + 5.2411e-07 prot_I2H153 → 1,3-bisphospho-D-glycerate  (cytoplasm)
   Genes: I2H153_TETBL

40. phosphoglycerate kinase (No1)
   1,3-bisphospho-D-glycerate + ADP + 2.8842e-07 prot_I2H3I0 → 3-phosphonato-D-glycerate(3-) + ATP  (cytoplasm)
   Genes: I2H3I0_TETBL

41. phosphoglycerate dehydrogenase (No1)
   3-phosphonato-D-glycerate(3-) + NAD + 2.3304e-08 prot_I2H5T4 → 3-phospho-hydroxypyruvate + H+ + NADH  (cytoplasm)
   Genes: I2H5T4_TETBL

42. phosphoglycerate mutase (arm)
   3-phosphonato-D-glycerate(3-) → pmet_r_0893  (cytoplasm)
   Genes: I2H2L0_TETBL or I2H153_TETBL

43. phosphoglycerate mutase (No1)
   pmet_r_0893 + 5.2411e-07 prot_I2H2L0 → 2-phospho-D-glyceric acid  (cytoplasm)
   Genes: I2H2L0_TETBL

44. phosphoglycerate mutase (reversible) (arm)
   2-phospho-D-glyceric acid → pmet_r_0893_REV  (cytoplasm)
   Genes: I2H2L0_TETBL or I2H153_TETBL

45. phosphoglycerate mutase (reversible) (No1)
   5.2411e-07 prot_I2H2L0 + pmet_r_0893_REV → 3-phosphonato-D-glycerate(3-)  (cytoplasm)
   Genes: I2H2L0_TETBL

46. phosphoglycerate kinase (reversible) (No1)
   3-phosphonato-D-glycerate(3-) + ATP + 7.8468e-07 prot_I2H3I0 → 1,3-bisphospho-D-glycerate + ADP  (cytoplasm)
   Genes: I2H3I0_TETBL

47. glyceraldehyde-3-phosphate dehydrogenase (reversible) (No1)
   1,3-bisphospho-D-glycerate + H+ + NADH + 3.7742e-06 prot_I2H827 → glyceraldehyde 3-phosphate + NAD + phosphate  (cytoplasm)
   Genes: I2H827_TETBL

48. transaldolase (No1)
   glyceraldehyde 3-phosphate + sedoheptulose 7-phosphate + 1.213e-05 prot_I2GWX7 → D-erythrose 4-phosphate + D-fructose 6-phosphate  (cytoplasm)
   Genes: I2GWX7_TETBL

49. transketolase 2 (No1)
   D-erythrose 4-phosphate + D-xylulose 5-phosphate + 2.851e-06 prot_I2H7T3 → D-fructose 6-phosphate + glyceraldehyde 3-phosphate  (cytoplasm)
   Genes: I2H7T3_TETBL

50. phosphofructokinase (arm)
   ATP + D-fructose 6-phosphate → pmet_r_0886  (cytoplasm)
   Genes: I2GZ51_TETBL or I2H6V8_TETBL

51. phosphofructokinase (No1)
   pmet_r_0886 + 7.7809e-07 prot_I2GZ51 → ADP + D-fructose 1,6-bisphosphate + H+  (cytoplasm)
   Genes: I2GZ51_TETBL

52. fructose-bisphosphatase, EC 3.1.3.11
   D-fructose 1,6-bisphosphate + H2O → D-fructose 6-phosphate + phosphate  (cytoplasm)
   Genes: I2GWV2_TETBL

53. glucose-6-phosphate isomerase (reversible) (No1)
   D-fructose 6-phosphate + 4.2735e-07 prot_I2H8E4 → D-glucose 6-phosphate  (cytoplasm)
   Genes: I2H8E4_TETBL

54. glucose-6-phosphate isomerase (No1)
   D-glucose 6-phosphate + 2.7778e-07 prot_I2H8E4 → D-fructose 6-phosphate  (cytoplasm)
   Genes: I2H8E4_TETBL

55. transaldolase (reversible) (No1)
   D-erythrose 4-phosphate + D-fructose 6-phosphate + 1.213e-05 prot_I2GWX7 → glyceraldehyde 3-phosphate + sedoheptulose 7-phosphate  (cytoplasm)
   Genes: I2GWX7_TETBL

56. fructose-bisphosphate aldolase (reversible) (No1)
   dihydroxyacetone phosphate + glyceraldehyde 3-phosphate + 0.13889 prot_I2H850 → D-fructose 1,6-bisphosphate  (cytoplasm)
   Genes: I2H850_TETBL

57. fructose-bisphosphate aldolase (No1)
   D-fructose 1,6-bisphosphate + 4.3066e-06 prot_I2H850 → dihydroxyacetone phosphate + glyceraldehyde 3-phosphate  (cytoplasm)
   Genes: I2H850_TETBL

58. triose-phosphate isomerase (No1)
   dihydroxyacetone phosphate + 5.5556e-07 prot_I2H910 → glyceraldehyde 3-phosphate  (cytoplasm)
   Genes: I2H910_TETBL

59. transketolase 1 (reversible) (No1)
   glyceraldehyde 3-phosphate + sedoheptulose 7-phosphate + 2.851e-06 prot_I2H7T3 → D-xylulose 5-phosphate + ribose-5-phosphate  (cytoplasm)
   Genes: I2H7T3_TETBL

60. ribulose 5-phosphate 3-epimerase (reversible) (No1)
   D-xylulose 5-phosphate + 2.1368e-07 prot_I2GZP2 → D-ribulose 5-phosphate  (cytoplasm)
   Genes: I2GZP2_TETBL

61. transketolase 2 (reversible) (No1)
   D-fructose 6-phosphate + glyceraldehyde 3-phosphate + 2.851e-06 prot_I2H7T3 → D-erythrose 4-phosphate + D-xylulose 5-phosphate  (cytoplasm)
   Genes: I2H7T3_TETBL

62. sedoheptulose 1,7-bisphosphate D-glyceraldehyde-3-phosphate-lyase (reversible) (No1)
   D-erythrose 4-phosphate + dihydroxyacetone phosphate + 0.13889 prot_I2H850 → sedoheptulose 1,7-bisphosphate  (cytoplasm)
   Genes: I2H850_TETBL

63. sedoheptulose bisphosphatase, EC 3.1.3.37
   sedoheptulose 1,7-bisphosphate → phosphate + sedoheptulose 7-phosphate  (cytoplasm)
   Genes: I2GZD7_TETBL

64. phosphofructokinase (s7p) (arm)
   ATP + sedoheptulose 7-phosphate → pmet_r_0887  (cytoplasm)
   Genes: I2GZ51_TETBL or I2H6V8_TETBL

65. phosphofructokinase (s7p) (No1)
   7.7809e-07 prot_I2GZ51 + pmet_r_0887 → ADP + H+ + sedoheptulose 1,7-bisphosphate  (cytoplasm)
   Genes: I2GZ51_TETBL

66. sedoheptulose 1,7-bisphosphate D-glyceraldehyde-3-phosphate-lyase (No1)
   sedoheptulose 1,7-bisphosphate + 0.092593 prot_I2H850 → D-erythrose 4-phosphate + dihydroxyacetone phosphate  (cytoplasm)
   Genes: I2H850_TETBL

67. D-fructose 1-phosphate D-glyceraldehyde-3-phosphate-lyase (reversible) (No1)
   D-glyceraldehyde + dihydroxyacetone phosphate + 0.13889 prot_I2H850 → D-fructose 1-phosphate  (cytoplasm)
   Genes: I2H850_TETBL

68. D-fructose 1-phosphate D-glyceraldehyde-3-phosphate-lyase (No1)
   D-fructose 1-phosphate + 4.5687e-05 prot_I2H850 → D-glyceraldehyde + dihydroxyacetone phosphate  (cytoplasm)
   Genes: I2H850_TETBL

69. phosphofructokinase (s7p) (No2)
   7.7809e-07 prot_I2H6V8 + pmet_r_0887 → ADP + H+ + sedoheptulose 1,7-bisphosphate  (cytoplasm)
   Genes: I2H6V8_TETBL

70. triose-phosphate isomerase (reversible) (No1)
   glyceraldehyde 3-phosphate + 1.6633e-08 prot_I2H910 → dihydroxyacetone phosphate  (cytoplasm)
   Genes: I2H910_TETBL

71. phosphofructokinase (No2)
   pmet_r_0886 + 7.7809e-07 prot_I2H6V8 → ADP + D-fructose 1,6-bisphosphate + H+  (cytoplasm)
   Genes: I2H6V8_TETBL

72. phosphoglycerate mutase (reversible) (No2)
   5.2411e-07 prot_I2H153 + pmet_r_0893_REV → 3-phosphonato-D-glycerate(3-)  (cytoplasm)
   Genes: I2H153_TETBL

73. phosphoglycerate mutase (No2)
   5.2411e-07 prot_I2H153 + pmet_r_0893 → 2-phospho-D-glyceric acid  (cytoplasm)
   Genes: I2H153_TETBL

74. isocitrate dehydrogenase (NADP) (arm)
   isocitrate + NADP(+) → pmet_r_0659  (cytoplasm)
   Genes: I2H0P2_TETBL or I2GWT9_TETBL

75. isocitrate dehydrogenase (NADP) (No1)
   pmet_r_0659 + 4.7646e-06 prot_I2H0P2 → 2-oxoglutarate + CO2 + NADPH  (cytoplasm)
   Genes: I2H0P2_TETBL

76. isocitrate dehydrogenase (NADP) (No2)
   pmet_r_0659 + 4.7646e-06 prot_I2GWT9 → 2-oxoglutarate + CO2 + NADPH  (cytoplasm)
   Genes: I2GWT9_TETBL

77. 5,10-methylenetetrahydrofolate reductase (NADPH) (No2)
   pmet_r_0080 + 1.7361e-06 prot_I2H327 → 5-methyltetrahydrofolate + NADP(+)  (cytoplasm)
   Genes: I2H327_TETBL

78. glycine hydroxymethyltransferase (reversible) (arm)
   5,10-methylenetetrahydrofolate + H2O + L-glycine → pmet_r_0502_REV  (cytoplasm)
   Genes: I2H674_TETBL or I2H7C5_TETBL or I2H300_TETBL

79. glycine hydroxymethyltransferase (reversible) (No1)
   1.7581e-05 prot_I2H674 + pmet_r_0502_REV → L-serine + THF  (cytoplasm)
   Genes: I2H674_TETBL

80. glycine hydroxymethyltransferase (reversible) (No2)
   1.7581e-05 prot_I2H7C5 + pmet_r_0502_REV → L-serine + THF  (cytoplasm)
   Genes: I2H7C5_TETBL

81. glycine hydroxymethyltransferase (reversible) (No3)
   1.7581e-05 prot_I2H300 + pmet_r_0502_REV → L-serine + THF  (cytoplasm)
   Genes: I2H300_TETBL

82. glycine hydroxymethyltransferase (No2)
   pmet_r_0502 + 1.8519e-05 prot_I2H7C5 → 5,10-methylenetetrahydrofolate + H2O + L-glycine  (cytoplasm)
   Genes: I2H7C5_TETBL

83. glycine hydroxymethyltransferase (No3)
   pmet_r_0502 + 1.8519e-05 prot_I2H300 → 5,10-methylenetetrahydrofolate + H2O + L-glycine  (cytoplasm)
   Genes: I2H300_TETBL

84. aspartate transaminase (No2)
   pmet_r_0216 + 8.6266e-07 prot_I2H8S6 → L-glutamate + oxaloacetate  (cytoplasm)
   Genes: I2H8S6_TETBL

85. aspartate transaminase (reversible) (No2)
   4.8393e-07 prot_I2H8S6 + pmet_r_0216_REV → 2-oxoglutarate + L-aspartate  (cytoplasm)
   Genes: I2H8S6_TETBL

86. acetyl-CoA synthetase (No2)
   pmet_r_0112 + 4.1708e-06 prot_I2H431 → acetyl-CoA + AMP + diphosphate  (cytoplasm)
   Genes: I2H431_TETBL

87. dihydroxyacetone kinase, EC 2.7.1.28, 2.7.1.29
   ATP + glycerone → ADP + dihydroxyacetone phosphate + H+  (cytoplasm)
   Genes: I2GZA6_TETBL

88. L-threonine deaminase, EC 4.3.1.17, 4.3.1.19
   L-threonine → 2-oxobutanoate + ammonium  (cytoplasm)
   Genes: I2GVY3_TETBL

89. methylisocitrate lyase, EC 4.1.3.30
   (2S,3R)-3-hydroxybutane-1,2,3-tricarboxylic acid → pyruvate + succinate  (mitochondrion)
   Genes: I2H0G4_TETBL

90. L-alanine transaminase (reversible), EC 2.6.1.2
   L-glutamate + pyruvate → 2-oxoglutarate + L-alanine  (mitochondrion)
   Genes: I2H643_TETBL or I2H546_TETBL or I2H6V5_TETBL

91. L-alanine transaminase, EC 2.6.1.2
   2-oxoglutarate + L-alanine → L-glutamate + pyruvate  (mitochondrion)
   Genes: I2H643_TETBL or I2H546_TETBL or I2H6V5_TETBL

92. aspartate transaminase (No1)
   L-glutamate [mitochondrion] + oxaloacetate [mitochondrion] + 4.8393e-07 prot_I2H8S6 [cytoplasm] → 2-oxoglutarate [mitochondrion] + L-aspartate [mitochondrion]
   Genes: I2H8S6_TETBL

93. L-erythro-4-hydroxyglutamate:2-oxoglutarate aminotransferase (No1)
   2-oxoglutarate [mitochondrion] + erythro-4-hydroxy-L-glutamic acid [mitochondrion] + 8.6266e-07 prot_I2H8S6 [cytoplasm] → 4-hydroxy-2-oxoglutarate [mitochondrion] + L-glutamate [mitochondrion]
   Genes: I2H8S6_TETBL

94. oxoglutarate dehydrogenase (lipoamide) (No1)
   2-oxoglutarate [mitochondrion] + H+ [mitochondrion] + lipoamide [mitochondrion] + 4.2801e-07 prot_I2H308 [cytoplasm] + 4.2801e-07 prot_I2H4X9 [cytoplasm] + 4.2801e-07 prot_I2H7R0 [cytoplasm] → CO2 [mitochondrion] + S(8)-succinyldihydrolipoamide [mitochondrion]
   Genes: I2H7R0_TETBL and I2H308_TETBL and I2H4X9_TETBL

95. oxoglutarate dehydrogenase (dihydrolipoamide S-succinyltransferase) (No1)
   CoA [mitochondrion] + S(8)-succinyldihydrolipoamide [mitochondrion] + 3.0899e-07 prot_I2H308 [cytoplasm] + 3.0899e-07 prot_I2H4X9 [cytoplasm] + 3.0899e-07 prot_I2H7R0 [cytoplasm] → dihydrolipoamide [mitochondrion] + succinyl-CoA [mitochondrion]
   Genes: I2H7R0_TETBL and I2H308_TETBL and I2H4X9_TETBL

96. glycine-cleavage complex (lipoamide) (arm)
   dihydrolipoamide + NAD → pmet_r_0505  (mitochondrion)
   Genes: (I2H426_TETBL and I2H784_TETBL and I2H308_TETBL and I2H6V4_TETBL) or (I2H7R0_TETBL and I2H308_TETBL and I2H4X9_TETBL)

97. glycine-cleavage complex (lipoamide) (No1)
   3.0899e-07 prot_I2H308 [cytoplasm] + 3.0899e-07 prot_I2H426 [cytoplasm] + 3.0899e-07 prot_I2H6V4 [cytoplasm] + 3.0899e-07 prot_I2H784 [cytoplasm] + pmet_r_0505 [mitochondrion] → H+ [mitochondrion] + lipoamide [mitochondrion] + NADH [mitochondrion]
   Genes: I2H426_TETBL and I2H784_TETBL and I2H308_TETBL and I2H6V4_TETBL

98. glycine-cleavage complex (lipoamide) (No1)
   H+ [mitochondrion] + L-glycine [mitochondrion] + lipoamide [mitochondrion] + 4.2801e-07 prot_I2H308 [cytoplasm] + 4.2801e-07 prot_I2H426 [cytoplasm] + 4.2801e-07 prot_I2H6V4 [cytoplasm] + 4.2801e-07 prot_I2H784 [cytoplasm] → CO2 [mitochondrion] + S(8)-aminomethyldihydrolipoamide [mitochondrion]
   Genes: I2H426_TETBL and I2H784_TETBL and I2H308_TETBL and I2H6V4_TETBL

99. glycine-cleavage system (lipoamide) (No1)
   S(8)-aminomethyldihydrolipoamide [mitochondrion] + THF [mitochondrion] + 3.0899e-07 prot_I2H308 [cytoplasm] + 3.0899e-07 prot_I2H426 [cytoplasm] + 3.0899e-07 prot_I2H6V4 [cytoplasm] + 3.0899e-07 prot_I2H784 [cytoplasm] → 5,10-methylenetetrahydrofolate [mitochondrion] + ammonium [mitochondrion] + dihydrolipoamide [mitochondrion]
   Genes: I2H426_TETBL and I2H784_TETBL and I2H308_TETBL and I2H6V4_TETBL

100. glycine hydroxymethyltransferase (reversible) (arm)
   5,10-methylenetetrahydrofolate + H2O + L-glycine → pmet_r_0503_REV  (mitochondrion)
   Genes: I2H674_TETBL or I2H7C5_TETBL or I2H300_TETBL

101. glycine hydroxymethyltransferase (reversible) (No1)
   1.7581e-05 prot_I2H674 [cytoplasm] + pmet_r_0503_REV [mitochondrion] → L-serine [mitochondrion] + THF [mitochondrion]
   Genes: I2H674_TETBL

102. glycine hydroxymethyltransferase (arm)
   L-serine + THF → pmet_r_0503  (mitochondrion)
   Genes: I2H674_TETBL or I2H7C5_TETBL or I2H300_TETBL

103. glycine hydroxymethyltransferase (No1)
   1.8519e-05 prot_I2H674 [cytoplasm] + pmet_r_0503 [mitochondrion] → 5,10-methylenetetrahydrofolate [mitochondrion] + H2O [mitochondrion] + L-glycine [mitochondrion]
   Genes: I2H674_TETBL

104. glycine cleavage system (No1)
   L-glycine [mitochondrion] + NAD [mitochondrion] + THF [mitochondrion] + 3.0899e-07 prot_I2H308 [cytoplasm] + 3.0899e-07 prot_I2H426 [cytoplasm] + 3.0899e-07 prot_I2H6V4 [cytoplasm] + 3.0899e-07 prot_I2H784 [cytoplasm] → 5,10-methylenetetrahydrofolate [mitochondrion] + ammonium [mitochondrion] + CO2 [mitochondrion] + NADH [mitochondrion]
   Genes: I2H426_TETBL and I2H784_TETBL and I2H308_TETBL and I2H6V4_TETBL

105. glycine-cleavage complex (lipoylprotein) (No1)
   H+ [mitochondrion] + L-glycine [mitochondrion] + lipoylprotein [mitochondrion] + 3.0899e-07 prot_I2H308 [cytoplasm] + 3.0899e-07 prot_I2H426 [cytoplasm] + 3.0899e-07 prot_I2H6V4 [cytoplasm] + 3.0899e-07 prot_I2H784 [cytoplasm] → CO2 [mitochondrion] + S(8)-aminomethyldihydrolipoylprotein [mitochondrion]
   Genes: I2H426_TETBL and I2H784_TETBL and I2H308_TETBL and I2H6V4_TETBL

106. glycine-cleavage complex (lipoylprotein) (No1)
   S(8)-aminomethyldihydrolipoylprotein [mitochondrion] + THF [mitochondrion] + 3.0899e-07 prot_I2H308 [cytoplasm] + 3.0899e-07 prot_I2H426 [cytoplasm] + 3.0899e-07 prot_I2H6V4 [cytoplasm] + 3.0899e-07 prot_I2H784 [cytoplasm] → 5,10-methylenetetrahydrofolate [mitochondrion] + ammonium [mitochondrion] + dihydrolipoylprotein [mitochondrion]
   Genes: I2H426_TETBL and I2H784_TETBL and I2H308_TETBL and I2H6V4_TETBL

107. glycine-cleavage complex (lipoylprotein) (No1)
   dihydrolipoylprotein [mitochondrion] + NAD [mitochondrion] + 3.0899e-07 prot_I2H308 [cytoplasm] + 3.0899e-07 prot_I2H426 [cytoplasm] + 3.0899e-07 prot_I2H6V4 [cytoplasm] + 3.0899e-07 prot_I2H784 [cytoplasm] → H+ [mitochondrion] + lipoylprotein [mitochondrion] + NADH [mitochondrion]
   Genes: I2H426_TETBL and I2H784_TETBL and I2H308_TETBL and I2H6V4_TETBL

Subsystem: Carbon metabolism